7-cyano-7-deazaguanine biosynthesis in Halospina denitrificans

Class: Purine metabolism. Proteins placed by automatic annotation (unreviewed entries).

Member: 6-carboxytetrahydropterin synthase (EC 4.1.2.50). Genes: DES49_2263 (A0A4R7JQ95)
  7,8-dihydroneopterin 3'-triphosphate + H2O = 6-carboxy-5,6,7,8-tetrahydropterin + triphosphate + acetaldehyde + 2 H(+) [RHEA:27966]
Member: 7-carboxy-7-deazaguanine synthase (EC 4.3.99.3). Genes: queE (DES49_0225, A0A4R7K122)
  6-carboxy-5,6,7,8-tetrahydropterin + H(+) = 7-carboxy-7-carbaguanine + NH4(+) [RHEA:27974]
Member: 7-cyano-7-deazaguanine synthase (EC 6.3.4.20). Genes: queC (DES49_0224, A0A4R7K0Q0)
  7-carboxy-7-carbaguanine + NH4(+) + 2 ATP = 7-cyano-7-carbaguanine + 2 AMP + 2 diphosphate + 2 H(+) [RHEA:27982]
